A KEGG organism pathway
Organism: Helicobacter ailurogastricus (Prokaryotes > Bacteria > Campylobacterota > Helicobacter)
Genes are placed on KEGG's reference pathway by orthology. The organism may not use every step.

## Reactions
- beta-Alanine <=> 3-Oxopropanoate. beta-Alanine + 2-Oxoglutarate <=> 3-Oxopropanoate + L-Glutamate (R00908, EC 2.6.1.19). Catalysed by 4-aminobutyrate aminotransferase: ASB7_03380.
- beta-Alanine => Pantothenate. ATP + (R)-Pantoate + beta-Alanine <=> AMP + Diphosphate + Pantothenate (R02473, EC 6.3.2.1). Catalysed by pantoate--beta-alanine ligase: panC (ASB7_10400).
- L-Aspartate => beta-Alanine. L-Aspartate <=> beta-Alanine + CO2 (R00489, EC 4.1.1.11, 4.1.1.15). Catalysed by aspartate 1-decarboxylase: panD (ASB7_11700); glutamate decarboxylase: gadB (ASB7_06990).

Name of this pathway: beta-Alanine metabolism - Helicobacter ailurogastricus
KEGG pathway hail00410
Class: Metabolism > Metabolism of other amino acids
